Glycerophospholipid metabolism in Mucispirillum schaedleri ASF457 (part 1 of 2)
Subsystem of AGORA2 Mucispirillum schaedleri ASF457, a genome-scale metabolic model of Mucispirillum schaedleri ASF457, version 2.01. It holds 168 reactions and 16 genes.
Reactions are grouped by the subsystem they have in other AGORA2 strains.

1. S-adenosylhomocysteine nucleosidase, EC 3.2.2.9
   S-Adenosyl-L-homocysteine + H2O → Adenine + S-Ribosyl-L-homocysteine  (cytoplasm)

2. 14-methyl-hexa-decanoyl-ACP[acyl-carrier-protein] transferase, EC 2.3.1.180
   14-methyl-hexa-decanoyl-ACP + CoA ⇌ acyl carrier protein + fa12coa,Anteiso-C17:0 CoA Anteisoheptadecanoyl-CoA  (cytoplasm)
   Genes: N508_RS01580

3. 2-methylbutanoyl-CoA[acyl-carrier-protein] transferase, EC 2.3.1.180
   2-methylbutanoyl-CoA(4-) + acyl carrier protein ⇌ 2-methylbutanoyl-ACP,2-methylbutyryl-ACP + CoA  (cytoplasm)
   Genes: N508_RS01580

4. 12-methyl-tetra-decanoyl-ACP[acyl-carrier-protein] transferase, EC 2.3.1.180
   12-methyl-tetra-decanoyl-ACP + CoA ⇌ acyl carrier protein + fa4coa,Anteiso-C15:0 CoA Anteisopentadecanoyl-CoA  (cytoplasm)
   Genes: N508_RS01580

5. 2-methylpropionyl-CoA[acyl-carrier-protein] transferase, EC 2.3.1.180
   acyl carrier protein + isobutyryl-CoA(4-) ⇌ 2-methylpropionyl-ACP,isobutyryl-ACP + CoA  (cytoplasm)
   Genes: N508_RS01580

6. 14-methyl-pentadecanoyl-ACP[acyl-carrier-protein] transferase, EC 2.3.1.180
   14-methyl-pentadecanoyl-ACP + CoA ⇌ acyl carrier protein + fa6coa,Iso-C16:0 CoA Isohexadecanoyl-CoA  (cytoplasm)
   Genes: N508_RS01580

7. 15-methyl-hexa-decanoyl-ACP[acyl-carrier-protein] transferase, EC 2.3.1.180
   15-methyl-hexa-decanoyl-ACP + CoA ⇌ acyl carrier protein + fa11coa, Iso-C17:0 CoA Isoheptadecanoyl-CoA  (cytoplasm)
   Genes: N508_RS01580

8. 13-methyl-tetra-decanoyl-ACP[acyl-carrier-protein] transferase, EC 2.3.1.180
   13-methyl-tetra-decanoyl-ACP + CoA ⇌ acyl carrier protein + fa3coa,Iso-C15:0 CoA Isopentadecanoyl-CoA  (cytoplasm)
   Genes: N508_RS01580

9. 12-methyl-tridecanoyl-ACP[acyl-carrier-protein] transferase, EC 2.3.1.180
   12-methyl-tridecanoyl-ACP + CoA ⇌ acyl carrier protein + fa1coa,Iso-C14:0 CoA Isotetradecanoyl-CoA  (cytoplasm)
   Genes: N508_RS01580

10. 3-methylbutanoyl-CoA[acyl-carrier-protein] transferase, EC 2.3.1.180
   acyl carrier protein + Isovaleryl-CoA ⇌ 3-methylbutanoyl-ACP,isovaleryl-ACP + CoA  (cytoplasm)
   Genes: N508_RS01580

11. hexadecanoyl-ACP[acyl-carrier-protein] transferase, EC 2.3.1.180
   CoA + Palmitoyl-ACP (n-C16:0ACP) ⇌ acyl carrier protein + Palmitoyl-CoA (n-C16:0CoA)  (cytoplasm)
   Genes: N508_RS01580

12. stearyl-ACP[acyl-carrier-protein] transferase, EC 2.3.1.180
   CoA + Octadecanoyl-ACP (n-C18:0ACP) ⇌ acyl carrier protein + Stearoyl-CoA (n-C18:0CoA)  (cytoplasm)
   Genes: N508_RS01580

13. tetradecanoyl-ACP[acyl-carrier-protein] transferase, EC 2.3.1.180
   CoA + Myristoyl-ACP (n-C14:0ACP) ⇌ acyl carrier protein + Tetradecanoyl-CoA (n-C14:0CoA)  (cytoplasm)
   Genes: N508_RS01580

14. myristoyl-1-acylglycerol-3-phosphate O-acyltransferase, EC 2.3.1.51
   1-tetradecanoyl-sn-glycerol 3-phosphate + Tetradecanoyl-CoA (n-C14:0CoA) → CoA + 1,2-ditetradecanoyl-sn-glycerol 3-phosphate  (cytoplasm)
   Genes: N508_RS06870

15. CDP-diacylglycerol synthetase (n-C14:0), EC 2.7.7.41
   CTP + H+ + 1,2-ditetradecanoyl-sn-glycerol 3-phosphate → CDP-1,2-ditetradecanoylglycerol + Diphosphate  (cytoplasm)
   Genes: N508_RS03320

16. Phosphatidylglycerol synthase (n-C14:0), EC 2.7.8.5
   CDP-1,2-ditetradecanoylglycerol + Glycerol 3-phosphate → CMP + H+ + Phosphatidylglycerophosphate (ditetradecanoyl, n-C14:0)  (cytoplasm)
   Genes: N508_RS09675

17. phosphatidylglycerol phosphate phosphatase (n-C14:0), EC 3.1.3.27
   H2O + Phosphatidylglycerophosphate (ditetradecanoyl, n-C14:0) → Phosphatidylglycerol (ditetradecanoyl, n-C14:0) + phosphate  (cytoplasm)
   Genes: N508_RS02640

18. myristoyl-cardiolipin synthase, EC 2.7.8.-
   2 Phosphatidylglycerol (ditetradecanoyl, n-C14:0) ⇌ cardiolipin (tetratetradecanoyl, n-C14:0) + Glycerol  (cytoplasm)
   Genes: N508_RS03505

19. palmitoyl-cardiolipin synthase, EC 2.7.8.-
   2 Phosphatidylglycerol (dihexadecanoyl, n-C16:0) ⇌ cardiolipin (tetrahexadecanoyl, n-C16:0) + Glycerol  (cytoplasm)
   Genes: N508_RS03505

20. stearoyl-cardiolipin synthase, EC 2.7.8.-
   2 Phosphatidylglycerol (dioctadecanoyl, n-C18:0) ⇌ cardiolipin (tetraoctadecanoyl, n-C18:0) + Glycerol  (cytoplasm)
   Genes: N508_RS03505

21. anteisopentadecanoyl-cardiolipin synthase, EC 2.7.8.-
   2 Phosphatidylglycerol (12-methyl-tetradecanoyl, anteiso-C15) ⇌ cardiolipin (12-methyl-tetradecanoyl, anteiso-C15) + Glycerol  (cytoplasm)
   Genes: N508_RS03505

22. anteisoheptadecanoyl-cardiolipin synthase, EC 2.7.8.-
   2 Phosphatidylglycerol (14-methyl-hexadecanoyl, anteiso-C17) ⇌ cardiolipin (14-methyl-hexadecanoyl, anteiso-C17) + Glycerol  (cytoplasm)
   Genes: N508_RS03505

23. isotetradecanoyl-cardiolipin synthase, EC 2.7.8.-
   2 Phosphatidylglycerol (12-methyltridecanoyl, iso-C14) ⇌ cardiolipin (12-methyl-tridecanoyl, iso-C14) + Glycerol  (cytoplasm)
   Genes: N508_RS03505

24. isopentadecanoyl-cardiolipin synthase, EC 2.7.8.-
   2 Phosphatidylglycerol (13-methyltetradecanoyl, iso-C15) ⇌ cardiolipin (13-methyl-tetradecanoyl, iso-C15) + Glycerol  (cytoplasm)
   Genes: N508_RS03505

25. isohexadecanoyl-cardiolipin synthase, EC 2.7.8.-
   2 Phosphatidylglycerol (14-methylpentadecanoyl, iso-C16) ⇌ cardiolipin (14-methyl-pentadecanoyl, iso-C16) + Glycerol  (cytoplasm)
   Genes: N508_RS03505

26. isoheptadecanoyl-cardiolipin synthase, EC 2.7.8.-
   2 Phosphatidylglycerol (15-methyl-hexadecanoyl, iso-C17) ⇌ cardiolipin (15-methyl-hexadecanoyl, iso-C17) + Glycerol  (cytoplasm)
   Genes: N508_RS03505

27. Glycerol Kinase, EC 2.7.1.30
   ATP + Glycerol → ADP + Glycerol 3-phosphate + H+  (cytoplasm)
   Genes: N508_RS08240

28. glycerol-3-phosphate acyltransferase (C12:0), EC 2.3.1.15
   Dodecanoyl-ACP (n-C12:0ACP) + Glycerol 3-phosphate → 1-acyl-sn-glycerol 3-phosphate(2-) + acyl carrier protein  (cytoplasm)
   Genes: N508_RS01585 and N508_RS09670

29. 1-tetradecanoyl-sn-glycerol 3-phosphate O-acyltransferase (n-C12:0), EC 2.3.1.51
   1-acyl-sn-glycerol 3-phosphate(2-) + Dodecanoyl-ACP (n-C12:0ACP) → acyl carrier protein + 1,2-didodecanoyl-sn-glycerol 3-phosphate  (cytoplasm)
   Genes: N508_RS06870

30. CDP-diacylglycerol synthetase (n-C12:0), EC 2.7.7.41
   CTP + H+ + 1,2-didodecanoyl-sn-glycerol 3-phosphate → CDP-1,2-didodecanoylglycerol + Diphosphate  (cytoplasm)
   Genes: N508_RS03320

31. Phosphatidylglycerol synthase (n-C12:0), EC 2.7.8.5
   CDP-1,2-didodecanoylglycerol + Glycerol 3-phosphate → CMP + H+ + Phosphatidylglycerophosphate (didodecanoyl, n-C12:0)  (cytoplasm)
   Genes: N508_RS09675

32. phosphatidylglycerol phosphate phosphatase (n-C14:0), EC 3.1.3.27
   H2O + Phosphatidylglycerophosphate (didodecanoyl, n-C12:0) → Phosphatidylglycerol (didodecanoyl, n-C12:0) + phosphate  (cytoplasm)
   Genes: N508_RS02640

33. Phosphatidylserine syntase (n-C12:0), EC 2.7.8.8
   CDP-1,2-didodecanoylglycerol + L-serine → CMP + H+ + phosphatidylserine (didodecanoyl, n-C12:0)  (cytoplasm)
   Genes: N508_RS03775

34. Phosphatidylserine decarboxylase (n-C12:0), EC 4.1.1.65
   H+ + phosphatidylserine (didodecanoyl, n-C12:0) → CO2 + phosphatidylethanolamine (didodecanoyl, n-C12:0)  (cytoplasm)
   Genes: N508_RS03780

35. Lysophospholipase L1 (2-acylglycerophosphotidate, n-C12:0), EC 3.1.1.5
   1-acyl-sn-glycerol 3-phosphate(2-) + H2O → laurate + Glycerol 3-phosphate + H+  (cytoplasm)
   Genes: N508_RS08720

36. glycerol-3-phosphate acyltransferase (C14:0), EC 2.3.1.15
   Glycerol 3-phosphate + Myristoyl-ACP (n-C14:0ACP) → 1-tetradecanoyl-sn-glycerol 3-phosphate + acyl carrier protein  (cytoplasm)
   Genes: N508_RS09670 and N508_RS01585

37. 1-tetradecanoyl-sn-glycerol 3-phosphate O-acyltransferase (n-C14:0), EC 2.3.1.51
   1-tetradecanoyl-sn-glycerol 3-phosphate + Myristoyl-ACP (n-C14:0ACP) → acyl carrier protein + 1,2-ditetradecanoyl-sn-glycerol 3-phosphate  (cytoplasm)
   Genes: N508_RS06870

38. Lysophospholipase L1 (2-acylglycerophosphotidate, n-C14:0), EC 3.1.1.5
   1-tetradecanoyl-sn-glycerol 3-phosphate + H2O → Glycerol 3-phosphate + H+ + tetradecanoate (n-C14:0)  (cytoplasm)
   Genes: N508_RS08720

39. glycerol-3-phosphate acyltransferase (C14:1), EC 2.3.1.15
   Glycerol 3-phosphate + cis-tetradec-7-enoyl-[acyl-carrier protein] (n-C14:1) → 1-tetradec-7-enoyl-sn-glycerol 3-phosphate + acyl carrier protein  (cytoplasm)
   Genes: N508_RS01585 and N508_RS09670

40. 1-tetradec-7-enoyl-sn-glycerol 3-phosphate O-acyltransferase (n-C14:1), EC 2.3.1.51
   1-tetradec-7-enoyl-sn-glycerol 3-phosphate + cis-tetradec-7-enoyl-[acyl-carrier protein] (n-C14:1) → acyl carrier protein + 1,2-ditetradec-7-enoyl-sn-glycerol 3-phosphate  (cytoplasm)
   Genes: N508_RS06870

41. CDP-diacylglycerol synthetase (n-C14:1), EC 2.7.7.41
   CTP + H+ + 1,2-ditetradec-7-enoyl-sn-glycerol 3-phosphate → CDP-1,2-ditetradec-7-enoylglycerol + Diphosphate  (cytoplasm)
   Genes: N508_RS03320

42. Phosphatidylglycerol synthase (n-C14:1), EC 2.7.8.5
   CDP-1,2-ditetradec-7-enoylglycerol + Glycerol 3-phosphate → CMP + H+ + Phosphatidylglycerophosphate (ditetradec-7-enoyl, n-C14:1)  (cytoplasm)
   Genes: N508_RS09675

43. phosphatidylglycerol phosphate phosphatase (n-C14:1), EC 3.1.3.27
   H2O + Phosphatidylglycerophosphate (ditetradec-7-enoyl, n-C14:1) → Phosphatidylglycerol (ditetradec-7-enoyl, n-C14:1) + phosphate  (cytoplasm)
   Genes: N508_RS02640

44. Phosphatidylserine syntase (n-C14:1), EC 2.7.8.8
   CDP-1,2-ditetradec-7-enoylglycerol + L-serine → CMP + H+ + phosphatidylserine (ditetradec-7-enoyl, n-C14:1)  (cytoplasm)
   Genes: N508_RS03775

45. Phosphatidylserine decarboxylase (n-C14:1), EC 4.1.1.65
   H+ + phosphatidylserine (ditetradec-7-enoyl, n-C14:1) → CO2 + phosphatidylethanolamine (ditetradec-7-enoyl, n-C14:1)  (cytoplasm)
   Genes: N508_RS03780

46. Lysophospholipase L1 (2-acylglycerophosphotidate, n-C14:1), EC 3.1.1.5
   1-tetradec-7-enoyl-sn-glycerol 3-phosphate + H2O → Glycerol 3-phosphate + H+ + tetradecenoate (n-C14:1)  (cytoplasm)
   Genes: N508_RS08720

47. glycerol-3-phosphate acyltransferase (C16:0), EC 2.3.1.15
   Glycerol 3-phosphate + Palmitoyl-ACP (n-C16:0ACP) → 1-hexadecanoyl-sn-glycerol 3-phosphate + acyl carrier protein  (cytoplasm)
   Genes: N508_RS01585 and N508_RS09670

48. palmitoyl-1-acylglycerol-3-phosphate O-acyltransferase, EC 2.3.1.51
   1-hexadecanoyl-sn-glycerol 3-phosphate + Palmitoyl-CoA (n-C16:0CoA) → CoA + 1,2-dihexadecanoyl-sn-glycerol 3-phosphate  (cytoplasm)
   Genes: N508_RS06870

49. CDP-diacylglycerol synthetase (n-C16:0), EC 2.7.7.41
   CTP + H+ + 1,2-dihexadecanoyl-sn-glycerol 3-phosphate → CDP-1,2-dihexadecanoylglycerol + Diphosphate  (cytoplasm)
   Genes: N508_RS03320

50. Phosphatidylglycerol synthase (n-C16:0), EC 2.7.8.5
   CDP-1,2-dihexadecanoylglycerol + Glycerol 3-phosphate → CMP + H+ + Phosphatidylglycerophosphate (dihexadecanoyl, n-C16:0)  (cytoplasm)
   Genes: N508_RS09675

51. phosphatidylglycerol phosphate phosphatase (n-C16:0), EC 3.1.3.27
   H2O + Phosphatidylglycerophosphate (dihexadecanoyl, n-C16:0) → Phosphatidylglycerol (dihexadecanoyl, n-C16:0) + phosphate  (cytoplasm)
   Genes: N508_RS02640

52. Phosphatidylserine syntase (n-C16:0), EC 2.7.8.8
   CDP-1,2-dihexadecanoylglycerol + L-serine → CMP + H+ + phosphatidylserine (dihexadecanoyl, n-C16:0)  (cytoplasm)
   Genes: N508_RS03775

53. Phosphatidylserine decarboxylase (n-C16:0), EC 4.1.1.65
   H+ + phosphatidylserine (dihexadecanoyl, n-C16:0) → CO2 + phosphatidylethanolamine (dihexadecanoyl, n-C16:0)  (cytoplasm)
   Genes: N508_RS03780

54. 1-hexadecanoyl-sn-glycerol 3-phosphate O-acyltransferase (n-C16:0), EC 2.3.1.51
   1-hexadecanoyl-sn-glycerol 3-phosphate + Palmitoyl-ACP (n-C16:0ACP) → acyl carrier protein + 1,2-dihexadecanoyl-sn-glycerol 3-phosphate  (cytoplasm)
   Genes: N508_RS06870

55. Lysophospholipase L1 (2-acylglycerophosphotidate, n-C16:0), EC 3.1.1.5
   1-hexadecanoyl-sn-glycerol 3-phosphate + H2O → Glycerol 3-phosphate + H+ + Hexadecanoate (n-C16:0)  (cytoplasm)
   Genes: N508_RS08720

56. glycerol-3-phosphate acyltransferase (C16:1), EC 2.3.1.15
   Glycerol 3-phosphate + cis-hexadec-9-enoyl-[acyl-carrier protein] (n-C16:1) → 1-hexadec-9-enoyl-sn-glycerol 3-phosphate + acyl carrier protein  (cytoplasm)
   Genes: N508_RS01585 and N508_RS09670

57. 1-hexadec-7-enoyl-sn-glycerol 3-phosphate O-acyltransferase (n-C16:1), EC 2.3.1.51
   1-hexadec-9-enoyl-sn-glycerol 3-phosphate + cis-hexadec-9-enoyl-[acyl-carrier protein] (n-C16:1) → acyl carrier protein + 1,2-dihexadec-9-enoyl-sn-glycerol 3-phosphate  (cytoplasm)
   Genes: N508_RS06870

58. CDP-diacylglycerol synthetase (n-C16:1), EC 2.7.7.41
   CTP + H+ + 1,2-dihexadec-9-enoyl-sn-glycerol 3-phosphate → CDP-1,2-dihexadec-9-enoylglycerol + Diphosphate  (cytoplasm)
   Genes: N508_RS03320

59. Phosphatidylglycerol synthase (n-C16:1), EC 2.7.8.5
   CDP-1,2-dihexadec-9-enoylglycerol + Glycerol 3-phosphate → CMP + H+ + Phosphatidylglycerophosphate (dihexadec-9-enoyl, n-C16:1)  (cytoplasm)
   Genes: N508_RS09675

60. phosphatidylglycerol phosphate phosphatase (n-C16:1), EC 3.1.3.27
   H2O + Phosphatidylglycerophosphate (dihexadec-9-enoyl, n-C16:1) → Phosphatidylglycerol (dihexadec-9-enoyl, n-C16:1) + phosphate  (cytoplasm)
   Genes: N508_RS02640

61. Phosphatidylserine syntase (n-C16:1), EC 2.7.8.8
   CDP-1,2-dihexadec-9-enoylglycerol + L-serine → CMP + H+ + phosphatidylserine (dihexadec-9-enoyl, n-C16:1)  (cytoplasm)
   Genes: N508_RS03775

62. Phosphatidylserine decarboxylase (n-C16:1), EC 4.1.1.65
   H+ + phosphatidylserine (dihexadec-9-enoyl, n-C16:1) → CO2 + phosphatidylethanolamine (dihexadec-9enoyl, n-C16:1)  (cytoplasm)
   Genes: N508_RS03780

63. Lysophospholipase L1 (2-acylglycerophosphotidate, n-C16:1), EC 3.1.1.5
   1-hexadec-9-enoyl-sn-glycerol 3-phosphate + H2O → Glycerol 3-phosphate + H+ + Hexadecenoate (n-C16:1)  (cytoplasm)
   Genes: N508_RS08720

64. glycerol-3-phosphate acyltransferase (C18:0), EC 2.3.1.15
   Glycerol 3-phosphate + Octadecanoyl-ACP (n-C18:0ACP) → 1-octadecanoyl-sn-glycerol 3-phosphate + acyl carrier protein  (cytoplasm)
   Genes: N508_RS01585 and N508_RS09670

65. stearoyl-1-acylglycerol-3-phosphate O-acyltransferase, EC 2.3.1.51
   1-octadecanoyl-sn-glycerol 3-phosphate + Stearoyl-CoA (n-C18:0CoA) → CoA + 1,2-dioctadecanoyl-sn-glycerol 3-phosphate  (cytoplasm)
   Genes: N508_RS06870

66. CDP-diacylglycerol synthetase (n-C18:0), EC 2.7.7.41
   CTP + H+ + 1,2-dioctadecanoyl-sn-glycerol 3-phosphate → CDP-1,2-dioctadecanoylglycerol + Diphosphate  (cytoplasm)
   Genes: N508_RS03320

67. Phosphatidylglycerol synthase (n-C18:0), EC 2.7.8.5
   CDP-1,2-dioctadecanoylglycerol + Glycerol 3-phosphate → CMP + H+ + Phosphatidylglycerophosphate (dioctadecanoyl, n-C18:0)  (cytoplasm)
   Genes: N508_RS09675

68. phosphatidylglycerol phosphate phosphatase (n-C18:0), EC 3.1.3.27
   H2O + Phosphatidylglycerophosphate (dioctadecanoyl, n-C18:0) → Phosphatidylglycerol (dioctadecanoyl, n-C18:0) + phosphate  (cytoplasm)
   Genes: N508_RS02640

69. Phosphatidylserine syntase (n-C18:0), EC 2.7.8.8
   CDP-1,2-dioctadecanoylglycerol + L-serine → CMP + H+ + phosphatidylserine (dioctadecanoyl, n-C18:0)  (cytoplasm)
   Genes: N508_RS03775

70. Phosphatidylserine decarboxylase (n-C18:0), EC 4.1.1.65
   H+ + phosphatidylserine (dioctadecanoyl, n-C18:0) → CO2 + phosphatidylethanolamine (dioctadecanoyl, n-C18:0)  (cytoplasm)
   Genes: N508_RS03780

71. 1-octadecanoyl-sn-glycerol 3-phosphate O-acyltransferase (n-C18:0), EC 2.3.1.51
   1-octadecanoyl-sn-glycerol 3-phosphate + Octadecanoyl-ACP (n-C18:0ACP) → acyl carrier protein + 1,2-dioctadecanoyl-sn-glycerol 3-phosphate  (cytoplasm)
   Genes: N508_RS06870

72. Lysophospholipase L1 (2-acylglycerophosphotidate, n-C18:0), EC 3.1.1.5
   1-octadecanoyl-sn-glycerol 3-phosphate + H2O → Glycerol 3-phosphate + H+ + octadecanoate (n-C18:0)  (cytoplasm)
   Genes: N508_RS08720

73. glycerol-3-phosphate acyltransferase (C18:1), EC 2.3.1.15
   Glycerol 3-phosphate + cis-octadec-11-enoyl-[acyl-carrier protein] (n-C18:1) → 1-octadec-11-enoyl-sn-glycerol 3-phosphate + acyl carrier protein  (cytoplasm)
   Genes: N508_RS09670 and N508_RS01585

74. 1-octadec-7-enoyl-sn-glycerol 3-phosphate O-acyltransferase (n-C18:1), EC 2.3.1.51
   1-octadec-11-enoyl-sn-glycerol 3-phosphate + cis-octadec-11-enoyl-[acyl-carrier protein] (n-C18:1) → acyl carrier protein + 1,2-dioctadec-11-enoyl-sn-glycerol 3-phosphate  (cytoplasm)
   Genes: N508_RS06870

75. CDP-diacylglycerol synthetase (n-C18:1), EC 2.7.7.41
   CTP + H+ + 1,2-dioctadec-11-enoyl-sn-glycerol 3-phosphate → CDP-1,2-dioctadec-11-enoylglycerol + Diphosphate  (cytoplasm)
   Genes: N508_RS03320

76. Phosphatidylglycerol synthase (n-C18:1), EC 2.7.8.5
   CDP-1,2-dioctadec-11-enoylglycerol + Glycerol 3-phosphate → CMP + H+ + Phosphatidylglycerophosphate (dioctadec-11-enoyl, n-C18:1)  (cytoplasm)
   Genes: N508_RS09675

77. phosphatidylglycerol phosphate phosphatase (n-C18:1), EC 3.1.3.27
   H2O + Phosphatidylglycerophosphate (dioctadec-11-enoyl, n-C18:1) → Phosphatidylglycerol (dioctadec-11-enoyl, n-C18:1) + phosphate  (cytoplasm)
   Genes: N508_RS02640

78. Phosphatidylserine syntase (n-C18:1), EC 2.7.8.8
   CDP-1,2-dioctadec-11-enoylglycerol + L-serine → CMP + H+ + phosphatidylserine (dioctadec-11-enoyl, n-C18:1)  (cytoplasm)
   Genes: N508_RS03775

79. Phosphatidylserine decarboxylase (n-C18:1), EC 4.1.1.65
   H+ + phosphatidylserine (dioctadec-11-enoyl, n-C18:1) → CO2 + phosphatidylethanolamine (dioctadec-11-enoyl, n-C18:1)  (cytoplasm)
   Genes: N508_RS03780

80. Lysophospholipase L1 (2-acylglycerophosphotidate, n-C18:1), EC 3.1.1.5
   1-octadec-11-enoyl-sn-glycerol 3-phosphate + H2O → Glycerol 3-phosphate + H+ + octadecenoate (n-C18:1)  (cytoplasm)
   Genes: N508_RS08720

81. anteisopentadecanoyl-glycerol-3-phosphate O-acyltransferase, EC 2.3.1.15
   fa4coa,Anteiso-C15:0 CoA Anteisopentadecanoyl-CoA + Glycerol 3-phosphate + H+ → 1-anteisopentadecanoyl-sn-glycerol 3-phosphate (12-methyl-tetradecanoyl, anteiso-C15) + CoA  (cytoplasm)
   Genes: N508_RS09670 and N508_RS01585

82. anteisopentadecanoyl-1-acylglycerol-3-phosphate O-acyltransferase, EC 2.3.1.51
   1-anteisopentadecanoyl-sn-glycerol 3-phosphate (12-methyl-tetradecanoyl, anteiso-C15) + fa4coa,Anteiso-C15:0 CoA Anteisopentadecanoyl-CoA → CoA + H+ + 1,2-dianteisopentadecanoyl-sn-glycerol 3-phosphate (12-methyl-tetradecanoyl, anteiso-C15)  (cytoplasm)
   Genes: N508_RS06870

83. anteisopentadecanoyl-phosphatidate cytidylyltransferase, EC 2.7.7.41
   CTP + H+ + 1,2-dianteisopentadecanoyl-sn-glycerol 3-phosphate (12-methyl-tetradecanoyl, anteiso-C15) → CDP-1,2-dianteisopentadecanoylglycerol (12-methyl-tetradecanoyl, anteiso-C15) + Diphosphate  (cytoplasm)
   Genes: N508_RS03320

84. anteisopentadecanoyl-CDPdiacylglycerolsn-glycerol-3-phosphate 3-phosphatidyltransferase, EC 2.7.8.5
   CDP-1,2-dianteisopentadecanoylglycerol (12-methyl-tetradecanoyl, anteiso-C15) + Glycerol 3-phosphate → CMP + H+ + Phosphatidylglycerophosphate (12-methyl-tetradecanoyl, anteiso-C15)  (cytoplasm)
   Genes: N508_RS09675

85. anteisopentadecanoyl-Phosphatidylglycerophosphate phosphohydrolase, EC 3.1.3.27
   H2O + Phosphatidylglycerophosphate (12-methyl-tetradecanoyl, anteiso-C15) → Phosphatidylglycerol (12-methyl-tetradecanoyl, anteiso-C15) + phosphate  (cytoplasm)
   Genes: N508_RS02640

86. anteisopentadecanoyl-CDPdiacylglycerol-serine O-phosphatidyltransferase, EC 2.7.8.8
   CDP-1,2-dianteisopentadecanoylglycerol (12-methyl-tetradecanoyl, anteiso-C15) + L-serine → CMP + H+ + Phosphatidylserine (12-methyl-tetradecanoyl, anteiso-C15)  (cytoplasm)
   Genes: N508_RS03775

87. anteisopentadecanoyl-phosphatidylserine decarboxylase, EC 4.1.1.65
   H+ + Phosphatidylserine (12-methyl-tetradecanoyl, anteiso-C15) → CO2 + Phosphatidylethanolamine (12-methyl-tetradecanoyl, anteiso-C15)  (cytoplasm)
   Genes: N508_RS03780

88. anteisoheptadecanoyl-glycerol-3-phosphate O-acyltransferase, EC 2.3.1.15
   fa12coa,Anteiso-C17:0 CoA Anteisoheptadecanoyl-CoA + Glycerol 3-phosphate → 1-anteisoheptadecanoyl-sn-glycerol 3-phosphate (14-methyl-hexadecanoyl, anteiso-C17) + CoA  (cytoplasm)
   Genes: N508_RS01585 and N508_RS09670